1-deoxy-D-xylulose 5-phosphate biosynthesis in Hyphomonas polymorpha PS728

Class: Metabolic intermediate biosynthesis. Proteins placed by automatic annotation (unreviewed entries).

Sub-pathway: 1-deoxy-D-xylulose 5-phosphate from D-glyceraldehyde 3-phosphate and pyruvate
Step 1 of 1: 1-deoxy-D-xylulose-5-phosphate synthase (EC 2.2.1.7). Genes: dxs (HPO_07008, A0A062VAE0)
  D-glyceraldehyde 3-phosphate + pyruvate + H(+) = 1-deoxy-D-xylulose 5-phosphate + CO2 [RHEA:12605]
